# External stimuli response > damage > elicitor peptide precursor (proPEP)

Organism: Cucumis sativus L.
Source: MapMan bin assignment (PLAZA 5.0)

Genes assigned to this bin (1):
- CsaV3_2G017570

Identifier: 26.8.1
Parent bin: External stimuli response > damage
